Pathway: Terpenoid backbone biosynthesis - Thioalkalivibrio nitratireducens
KEGG pathway tni00900
Organism: Thioalkalivibrio nitratireducens (Prokaryotes > Bacteria > other Gammaproteobacteria > Thioalkalivibrio)
Genes are placed on KEGG's reference pathway by orthology. The organism may not use every step.
Class: Metabolism > Metabolism of terpenoids and polyketides

[C5 isoprenoid biosynthesis, non-mevalonate pathway (module M00096, partly present)]
(1) D-Glyceraldehyde 3-phosphate + Pyruvate <=> 1-Deoxy-D-xylulose 5-phosphate. Pyruvate + D-Glyceraldehyde 3-phosphate <=> 1-Deoxy-D-xylulose 5-phosphate + CO2 (R05636, EC 2.2.1.7). Catalysed by 1-deoxy-D-xylulose-5-phosphate synthase: dxs_[H] (TVNIR_3435).
(2) 1-Deoxy-D-xylulose 5-phosphate => 2-C-Methyl-D-erythritol 4-phosphate. 2-C-Methyl-D-erythritol 4-phosphate + NADP+ <=> 1-Deoxy-D-xylulose 5-phosphate + NADPH + H+ (R05688, EC 1.1.1.267). Catalysed by 1-deoxy-D-xylulose-5-phosphate reductoisomerase: dxr_[H] (TVNIR_1966).
(3) 2-C-Methyl-D-erythritol 4-phosphate => 4-(Cytidine 5'-diphospho)-2-C-methyl-D-erythritol. 2-C-Methyl-D-erythritol 4-phosphate + CTP <=> 4-(Cytidine 5'-diphospho)-2-C-methyl-D-erythritol + Diphosphate (R05633, EC 2.7.7.60). Catalysed by 2-C-methyl-D-erythritol 4-phosphate cytidylyltransferase: ispD_[H] (TVNIR_1886).
(4) 4-(Cytidine 5'-diphospho)-2-C-methyl-D-erythritol => 2-Phospho-4-(cytidine 5'-diphospho)-2-C-methyl-D-erythritol. 4-(Cytidine 5'-diphospho)-2-C-methyl-D-erythritol + ATP <=> 2-Phospho-4-(cytidine 5'-diphospho)-2-C-methyl-D-erythritol + ADP (R05634, EC 2.7.1.148). Catalysed by 4-diphosphocytidyl-2-C-methyl-D-erythritol kinase: ispE_[H] (TVNIR_2674).
(5) 2-Phospho-4-(cytidine 5'-diphospho)-2-C-methyl-D-erythritol => 2-C-Methyl-D-erythritol 2,4-cyclodiphosphate. 2-Phospho-4-(cytidine 5'-diphospho)-2-C-methyl-D-erythritol <=> 2-C-Methyl-D-erythritol 2,4-cyclodiphosphate + CMP (R05637, EC 4.6.1.12). Catalysed by 2-C-methyl-D-erythritol 2,4-cyclodiphosphate synthase: ispF_[H] (TVNIR_1883).
(6) 2-C-Methyl-D-erythritol 2,4-cyclodiphosphate => 1-Hydroxy-2-methyl-2-butenyl 4-diphosphate. 2-C-Methyl-D-erythritol 2,4-cyclodiphosphate + 2 Reduced ferredoxin <=> 1-Hydroxy-2-methyl-2-butenyl 4-diphosphate + H2O + 2 Oxidized ferredoxin (R08689, EC 1.17.7.1). Catalysed by (E)-4-hydroxy-3-methylbut-2-enyl-diphosphate synthase: ispG_[H] (TVNIR_2872). Alternatively: 1-Hydroxy-2-methyl-2-butenyl 4-diphosphate + H2O + Oxidized flavodoxin <=> 2-C-Methyl-D-erythritol 2,4-cyclodiphosphate + Reduced flavodoxin (R10859, EC 1.17.7.3). Catalysed by (E)-4-hydroxy-3-methylbut-2-enyl-diphosphate synthase: ispG_[H].
(7) 1-Hydroxy-2-methyl-2-butenyl 4-diphosphate => Isopentenyl diphosphate. 1-Hydroxy-2-methyl-2-butenyl 4-diphosphate + 2 Reduced ferredoxin + 2 H+ <=> Isopentenyl diphosphate + 2 Oxidized ferredoxin + H2O (R05884, EC 1.17.7.4). Catalysed by 4-hydroxy-3-methylbut-2-en-1-yl diphosphate reductase: ispH_[H] (TVNIR_0171).
(8) Isopentenyl diphosphate <=> Dimethylallyl diphosphate. Reaction R01123. No gene is listed for this step.

[C10-C20 isoprenoid biosynthesis, bacteria (module M00364, partly present)]
(1) Dimethylallyl diphosphate + Isopentenyl diphosphate => Geranyl diphosphate. Dimethylallyl diphosphate + Isopentenyl diphosphate <=> Diphosphate + Geranyl diphosphate (R01658, EC 2.5.1.1). Catalysed by geranylgeranyl diphosphate synthase, type II: ispA_[H] (TVNIR_3434).
(2) Geranyl diphosphate + Isopentenyl diphosphate => trans,trans-Farnesyl diphosphate. Geranyl diphosphate + Isopentenyl diphosphate <=> Diphosphate + trans,trans-Farnesyl diphosphate (R02003, EC 2.5.1.10). Catalysed by geranylgeranyl diphosphate synthase, type II: ispA_[H].
(3) trans,trans-Farnesyl diphosphate + Isopentenyl diphosphate => Geranylgeranyl diphosphate. trans,trans-Farnesyl diphosphate + Isopentenyl diphosphate <=> Diphosphate + Geranylgeranyl diphosphate (R02061, EC 2.5.1.29). Catalysed by geranylgeranyl diphosphate synthase, type II: ispA_[H].

[Further reactions]
- Acetyl-CoA <=> Acetoacetyl-CoA. 2 Acetyl-CoA <=> CoA + Acetoacetyl-CoA (R00238, EC 2.3.1.9). Catalysed by acetyl-CoA C-acetyltransferase: pcaF_[H] (TVNIR_1035), phbA_[H] (TVNIR_1242).
- trans-Anhydromevalonate 5-phosphate => Isopentenyl phosphate. trans-Anhydromevalonate 5-phosphate <=> Isopentenyl phosphate + CO2 (R12895, EC 4.1.1.126). Catalysed by flavin prenyltransferase: ubiX_[C] (TVNIR_2652).
- 1-Hydroxy-2-methyl-2-butenyl 4-diphosphate => Dimethylallyl diphosphate. Dimethylallyl diphosphate + 2 Oxidized ferredoxin + H2O <=> 1-Hydroxy-2-methyl-2-butenyl 4-diphosphate + 2 Reduced ferredoxin + 2 H+ (R08210, EC 1.17.7.4). Catalysed by 4-hydroxy-3-methylbut-2-en-1-yl diphosphate reductase: ispH_[H].
- trans,trans-Farnesyl diphosphate => di-trans,poly-cis-Undecaprenyl diphosphate. trans,trans-Farnesyl diphosphate + 8 Isopentenyl diphosphate <=> di-trans,poly-cis-Undecaprenyl diphosphate + 8 Diphosphate (R06447, EC 2.5.1.31). Catalysed by undecaprenyl diphosphate synthase: uppS_[H] (TVNIR_1968).
- trans,trans-Farnesyl diphosphate => all-trans-Octaprenyl diphosphate. trans,trans-Farnesyl diphosphate + 5 Isopentenyl diphosphate <=> all-trans-Octaprenyl diphosphate + 5 Diphosphate (R09248, EC 2.5.1.90). Catalysed by octaprenyl-diphosphate synthase: ispB_[H] (TVNIR_0159).
